# Redox homeostasis > ascorbate-based redox regulation > monodehydroascorbate reductase (MDAR)

Organism: Digitaria exilis
Source: MapMan bin assignment (PLAZA 5.0)

Genes assigned to this bin (11):
- Dexi1B01G0023650
- Dexi1B01G0023630
- Dexi6B01G0020160
- Dexi1A01G0024740
- Dexi2A01G0012180
- DexiUA01G0002210
- Dexi6B01G0003620
- Dexi6A01G0003850
- Dexi2B01G0011420
- Dexi6A01G0021190
- Dexi1A01G0024760

Identifier: 10.5.2
Parent bin: Redox homeostasis > ascorbate-based redox regulation
